Quorum sensing - Methyloradius palustris
KEGG pathway mpau02024
Organism: Methyloradius palustris (Prokaryotes > Bacteria > Betaproteobacteria > Methyloradius)
Derived from the reference map by orthology, which does not show that the pathway is active here.
Only part of this genome's gene assignments is listed here.
Class: Cellular Processes > Cellular community - prokaryotes

Quorum sensing (QS) is a regulatory system that allows bacteria to share information about cell density and adjust gene expression accordingly. All QS bacteria produce and release chemical signal molecules called autoinducers (AIs) that increase in concentration as a function of cell density. The most commonly studied AIs belong to one of the following three categories: acylated homoserine lactones, also referred to as AI-1, used by Gram-negative bacteria; peptide signals, used by Gram-positive bacteria; and AI-2, used by both Gram-negative and Gram-positive bacteria. QS can be divided into at least 4 steps: production of AIs by the bacterial cell; release of AIs, either actively or passively, into the surrounding environment; recognition of AIs by specific receptors; and leading to changes in gene regulation once they exceed a threshold concentration. The processes controlled by QS include virulence, competence, conjugation, antibiotic production, motility, sporulation, and biofilm formation.

[Interactions and regulation (reference wiring, genes placed by orthology)]
- ZMTM_16160 [glrK] activates yfhA by phosphorylation.

[Genes]
- ribA (ZMTM_23000): GTP cyclohydrolase-2 [K01497; EC 3.5.4.25]
- aroG (ZMTM_11110): phospho-2-dehydro-3-deoxyheptonate aldolase [K01626; EC 2.5.1.54]
- trpE (ZMTM_23410): anthranilate synthase component 1 [K01657; EC 4.1.3.27]
- trpG (ZMTM_23390): anthranilate synthase component 2 [K01658; EC 4.1.3.27]
- ZMTM_15150: peptide/nickel transport system ATP-binding protein [K02032]
- ZMTM_12170: peptide/nickel transport system permease protein [K02033]
- appC (ZMTM_08930): peptide/nickel transport system permease protein [K02034]
- ZMTM_12160: peptide/nickel transport system permease protein [K02034]
- ZMTM_12640: putative spermidine/putrescine transport system ATP-binding protein [K02052]
- ydcV (ZMTM_12620): putative spermidine/putrescine transport system permease protein [K02053]
- ZMTM_12630: putative spermidine/putrescine transport system permease protein [K02054]
- ZMTM_12650: putative spermidine/putrescine transport system substrate-binding protein [K02055]
- flhC (ZMTM_16990): flagellar transcriptional activator FlhC [K02402]
- flhD (ZMTM_17000): flagellar transcriptional activator FlhD [K02403]
- secA (ZMTM_21070): protein translocase subunit SecA [K03070; EC 7.4.2.8]
- secB (ZMTM_20650): preprotein translocase subunit SecB [K03071]
- secE (ZMTM_02650): preprotein translocase subunit SecE [K03073]
- secG (ZMTM_17800): preprotein translocase subunit SecG [K03075]
- secY (ZMTM_02980): preprotein translocase subunit SecY [K03076]
- ffh (ZMTM_04670): signal recognition particle protein [K03106; EC 3.6.5.4]
- ZMTM_08130: fused signal recognition particle receptor [K03110]
- yajC (ZMTM_04590): preprotein translocase subunit YajC [K03210]
- yidC (ZMTM_25750): YidC/Oxa1 family membrane protein insertase [K03217]
- hfq (ZMTM_14910): host factor-I protein [K03666]
- kdpE (ZMTM_23730): two-component system, OmpR family, KDP operon response regulator KdpE [K07667]
- ZMTM_16160: sensor histidine kinase [K07711; EC 2.7.13.3]
- yfhA (ZMTM_16180): two-component system, NtrC family, response regulator GlrR [K07715]
- ribD (ZMTM_16640): riboflavin biosynthesis protein RibD [K11752; EC 3.5.4.26, 1.1.1.193]
- ZMTM_08640: N-acyl homoserine lactonase [K13075; EC 3.1.1.81]
- ZMTM_05300: MarR family transcriptional regulator [K18139]
